Tetrahydrofolate interconversion in Sphingomonas mucosissima

Class: One-carbon metabolism. Proteins placed by automatic annotation (unreviewed entries).

Member: glycine hydroxymethyltransferase (EC 2.1.2.1); D-alanine 2-hydroxymethyltransferase (EC 2.1.2.7). Genes: glyA2 (SPMU_22060, A0A245ZJ80)
  (6R)-5,10-methylene-5,6,7,8-tetrahydrofolate + glycine + H2O = (6S)-5,6,7,8-tetrahydrofolate + L-serine [RHEA:15481]
  (6R)-5,10-methylene-5,6,7,8-tetrahydrofolate + D-alanine + H2O = 2-methylserine + (6S)-5,6,7,8-tetrahydrofolate [RHEA:10064]
Member: methylenetetrahydrofolate reductase (NADH) (EC 1.5.1.54); methylenetetrahydrofolate reductase [NAD(P)H] (EC 1.5.1.20). Genes: metF (SPMU_16170, A0A245ZLL3)
  (6S)-5-methyl-5,6,7,8-tetrahydrofolate + NAD(+) = (6R)-5,10-methylene-5,6,7,8-tetrahydrofolate + NADH + H(+) [RHEA:19821]
Member: methenyltetrahydrofolate cyclohydrolase (EC 3.5.4.9); methylenetetrahydrofolate dehydrogenase (NADP(+)) (EC 1.5.1.5). Genes: folD (SPMU_17950, A0A245ZM37)
  (6R)-5,10-methenyltetrahydrofolate + H2O = (6R)-10-formyltetrahydrofolate + H(+) [RHEA:23700]
  (6R)-5,10-methylene-5,6,7,8-tetrahydrofolate + NADP(+) = (6R)-5,10-methenyltetrahydrofolate + NADPH [RHEA:22812]
